EMBL GEMs Lentibacillus jeotgali Grbi: Cell Envelope Biosynthesis
Organism: Lentibacillus jeotgali Grbi
111 reactions and 36 genes.
The model file names no subsystems; reactions are grouped by the subsystem or pathway that their identifiers have in BiGG, VMH, KEGG or MetaCyc, so a group may be only a fragment of its pathway.

- Acetoacetyl-ACP + H+ + NADPH ⇌ (3R)-3-Hydroxyacyl-[acyl-carrier protein] + NADP+ in the cytosol. 3-oxoacyl-[acyl-carrier-protein] reductase (n-C4:0) (EC 1.1.1.100), encoded by WP_010530145.1 or WP_010530148.1 or WP_010531425.1 or WP_010531972.1.
- (3R)-3-Hydroxyacyl-[acyl-carrier protein] → But-2-enoyl-[acyl-carrier protein] + H2O in the cytosol. 3-hydroxyacyl-[acyl-carrier-protein] dehydratase (n-C4:0) (EC 4.2.1.58), no gene assigned.
- But-2-enoyl-[acyl-carrier protein] + H+ + NADH → Butyryl-ACP (n-C4:0ACP) + NAD+ in the cytosol. Enoyl-[acyl-carrier-protein] reductase (NADH) (n-C4:0) (EC 2.3.1.-), encoded by WP_010530402.1.
- Butyryl-ACP (n-C4:0ACP) + H+ + Malonyl-[acyl-carrier protein] → 3-Oxohexanoyl-[acyl-carrier protein] + Acyl carrier protein + CO2 in the cytosol. 3-oxoacyl-[acyl-carrier-protein] synthase (n-C6:0) (EC 2.3.1.86), encoded by WP_010529702.1.
- 3-Oxohexanoyl-[acyl-carrier protein] + H+ + NADPH ⇌ (R)-3-Hydroxyhexanoyl-[acyl-carrier protein] + NADP+ in the cytosol. 3-oxoacyl-[acyl-carrier-protein] reductase (n-C6:0) (EC 2.3.1.86), encoded by WP_010530145.1 or WP_010530148.1 or WP_010531425.1 or WP_010531972.1.
- (R)-3-Hydroxyhexanoyl-[acyl-carrier protein] → H2O + Trans-Hex-2-enoyl-[acyl-carrier protein] in the cytosol. 3-hydroxyacyl-[acyl-carrier-protein] dehydratase (n-C6:0) (EC 4.2.1.59), no gene assigned.
- H+ + NADH + Trans-Hex-2-enoyl-[acyl-carrier protein] → Hexanoyl-ACP (n-C6:0ACP) + NAD+ in the cytosol. Enoyl-[acyl-carrier-protein] reductase (NADH) (n-C6:0) (EC 2.3.1.-), encoded by WP_010530402.1.
- H+ + Hexanoyl-ACP (n-C6:0ACP) + Malonyl-[acyl-carrier protein] → 3-Oxooctanoyl-[acyl-carrier protein] + Acyl carrier protein + CO2 in the cytosol. 3-oxoacyl-[acyl-carrier-protein] synthase (n-C8:0) (EC 2.3.1.86), encoded by WP_010529702.1.
- 3-Oxooctanoyl-[acyl-carrier protein] + H+ + NADPH ⇌ (R)-3-Hydroxyoctanoyl-[acyl-carrier protein] + NADP+ in the cytosol. 3-oxoacyl-[acyl-carrier-protein] reductase (n-C8:0) (EC 2.3.1.86), encoded by WP_010530145.1 or WP_010530148.1 or WP_010531425.1 or WP_010531972.1.
- (R)-3-Hydroxyoctanoyl-[acyl-carrier protein] → H2O + Trans-Oct-2-enoyl-[acyl-carrier protein] in the cytosol. 3-hydroxyacyl-[acyl-carrier-protein] dehydratase (n-C8:0) (EC 4.2.1.59), no gene assigned.
- H+ + NADH + Trans-Oct-2-enoyl-[acyl-carrier protein] → NAD+ + Octanoyl-ACP (n-C8:0ACP) in the cytosol. Enoyl-[acyl-carrier-protein] reductase (NADH) (n-C8:0) (EC 2.3.1.-), encoded by WP_010530402.1.
- H+ + Malonyl-[acyl-carrier protein] + Octanoyl-ACP (n-C8:0ACP) → 3-Oxodecanoyl-[acyl-carrier protein] + Acyl carrier protein + CO2 in the cytosol. 3-oxoacyl-[acyl-carrier-protein] synthase (n-C10:0) (EC 2.3.1.86), encoded by WP_010529702.1.
- 3-Oxodecanoyl-[acyl-carrier protein] + H+ + NADPH ⇌ (R)-3-Hydroxydecanoyl-[acyl-carrier protein] + NADP+ in the cytosol. 3-oxoacyl-[acyl-carrier-protein] reductase (n-C10:0) (EC 2.3.1.86), encoded by WP_010530145.1 or WP_010530148.1 or WP_010531425.1 or WP_010531972.1.
- (R)-3-Hydroxydecanoyl-[acyl-carrier protein] → H2O + Trans-Dec-2-enoyl-[acyl-carrier protein] in the cytosol. 3-hydroxyacyl-[acyl-carrier-protein] dehydratase (n-C10:0) (EC 4.2.1.59), no gene assigned.
- H+ + NADH + Trans-Dec-2-enoyl-[acyl-carrier protein] → Decanoyl-ACP (n-C10:0ACP) + NAD+ in the cytosol. Enoyl-[acyl-carrier-protein] reductase (NADH) (n-C10:0) (EC 2.3.1.-), encoded by WP_010530402.1.
- Decanoyl-ACP (n-C10:0ACP) + H+ + Malonyl-[acyl-carrier protein] → 3-Oxododecanoyl-[acyl-carrier protein] + Acyl carrier protein + CO2 in the cytosol. 3-oxoacyl-[acyl-carrier-protein] synthase (n-C12:0) (EC 2.3.1.86), encoded by WP_010529702.1.
- 3-Oxododecanoyl-[acyl-carrier protein] + H+ + NADPH ⇌ (R)-3-Hydroxydodecanoyl-[acyl-carrier protein] + NADP+ in the cytosol. 3-oxoacyl-[acyl-carrier-protein] reductase (n-C12:0) (EC 2.3.1.86), encoded by WP_010530145.1 or WP_010530148.1 or WP_010531425.1 or WP_010531972.1.
- (R)-3-Hydroxydodecanoyl-[acyl-carrier protein] → H2O + Trans-Dodec-2-enoyl-[acyl-carrier protein] in the cytosol. 3-hydroxyacyl-[acyl-carrier-protein] dehydratase (n-C12:0) (EC 4.2.1.59), no gene assigned.
- H+ + NADH + Trans-Dodec-2-enoyl-[acyl-carrier protein] → Dodecanoyl-ACP (n-C12:0ACP) + NAD+ in the cytosol. Enoyl-[acyl-carrier-protein] reductase (NADH) (n-C12:0) (EC 2.3.1.-), encoded by WP_010530402.1.
- Dodecanoyl-ACP (n-C12:0ACP) + H+ + Malonyl-[acyl-carrier protein] → 3-Oxotetradecanoyl-[acyl-carrier protein] + Acyl carrier protein + CO2 in the cytosol. 3-oxoacyl-[acyl-carrier-protein] synthase (n-C14:0) (EC 2.3.1.86), encoded by WP_010529702.1.
- 3-Oxotetradecanoyl-[acyl-carrier protein] + H+ + NADPH ⇌ (R)-3-Hydroxytetradecanoyl-[acyl-carrier protein] + NADP+ in the cytosol. 3-oxoacyl-[acyl-carrier-protein] reductase (n-C14:0) (EC 2.3.1.86), encoded by WP_010530145.1 or WP_010530148.1 or WP_010531425.1 or WP_010531972.1.
- (R)-3-Hydroxytetradecanoyl-[acyl-carrier protein] → H2O + Trans-Tetradec-2-enoyl-[acyl-carrier protein] in the cytosol. 3-hydroxyacyl-[acyl-carrier-protein] dehydratase (n-C14:0) (EC 4.2.1.59), no gene assigned.
- H+ + NADH + Trans-Tetradec-2-enoyl-[acyl-carrier protein] → Myristoyl-ACP (n-C14:0ACP) + NAD+ in the cytosol. Enoyl-[acyl-carrier-protein] reductase (NADH) (n-C14:0) (EC 2.3.1.-), encoded by WP_010530402.1.
- H+ + Malonyl-[acyl-carrier protein] + Myristoyl-ACP (n-C14:0ACP) → 3-Oxohexadecanoyl-[acyl-carrier protein] + Acyl carrier protein + CO2 in the cytosol. 3-oxoacyl-[acyl-carrier-protein] synthase (n-C16:0) (EC 2.3.1.86), encoded by WP_010529702.1.
- 3-Oxohexadecanoyl-[acyl-carrier protein] + H+ + NADPH ⇌ R-3-hydroxypalmitoyl-[acyl-carrier protein] + NADP+ in the cytosol. 3-oxoacyl-[acyl-carrier-protein] reductase (n-C16:0) (EC 2.3.1.86), encoded by WP_010530145.1 or WP_010530148.1 or WP_010531425.1 or WP_010531972.1.
- R-3-hydroxypalmitoyl-[acyl-carrier protein] → H2O + Trans-Hexadec-2-enoyl-[acyl-carrier protein] in the cytosol. 3-hydroxyacyl-[acyl-carrier-protein] dehydratase (n-C16:0) (EC 4.2.1.59), no gene assigned.
- H+ + NADH + Trans-Hexadec-2-enoyl-[acyl-carrier protein] → NAD+ + Palmitoyl-ACP (n-C16:0ACP) in the cytosol. Enoyl-[acyl-carrier-protein] reductase (NADH) (n-C16:0) (EC 1.3.1.9), encoded by WP_010530402.1.
- H+ + Malonyl-[acyl-carrier protein] + Palmitoyl-ACP (n-C16:0ACP) → 3-Oxooctadecanoyl-[acyl-carrier protein] + Acyl carrier protein + CO2 in the cytosol. 3-oxoacyl-[acyl-carrier-protein] synthase (n-C18:0) (EC 2.3.1.41), encoded by WP_010529702.1.
- 3-Oxooctadecanoyl-[acyl-carrier protein] + H+ + NADPH ⇌ (R)-3-Hydroxyoctadecanoyl-[acyl-carrier protein] + NADP+ in the cytosol. 3-oxoacyl-[acyl-carrier-protein] reductase (n-C18:0) (EC 1.1.1.100), encoded by WP_010530145.1 or WP_010530148.1 or WP_010531425.1 or WP_010531972.1.
- (R)-3-Hydroxyoctadecanoyl-[acyl-carrier protein] → H2O + Trans-octadec-2-enoyl-[acyl-carrier protein] in the cytosol. 3-hydroxyacyl-[acyl-carrier-protein] dehydratase (n-C18:0) (EC 4.2.1.61), no gene assigned.
- H+ + NADH + Trans-octadec-2-enoyl-[acyl-carrier protein] → NAD+ + Octadecanoyl-ACP (n-C18:0ACP) in the cytosol. Enoyl-[acyl-carrier-protein] reductase (NADH) (n-C18:0) (EC 1.3.1.9), encoded by WP_010530402.1.
- Acyl carrier protein + ATP + Tetradecanoate (n-C14:0) → AMP + Myristoyl-ACP (n-C14:0ACP) + Diphosphate in the cytosol. Acyl-[acyl-carrier-protein] synthetase (n-C14:0) (EC 6.2.1.20), no gene assigned.
- Acyl carrier protein + ATP + Hexadecenoate (n-C16:1) → AMP + Cis-hexadec-9-enoyl-[acyl-carrier protein] (n-C16:1) + Diphosphate in the cytosol. Acyl-[acyl-carrier-protein] synthetase  (n-C16:1), no gene assigned.
- H+ + Cis-hexadec-9-enoyl-[acyl-carrier protein] (n-C16:1) + Malonyl-[acyl-carrier protein] → 3-oxo-cis-vacc-11-enoyl-[acyl-carrier protein] + Acyl carrier protein + CO2 in the cytosol. 3-oxoacyl-[acyl-carrier-protein] synthase (n-C18:1) (EC 2.3.1.179), encoded by WP_010529702.1.
- 3-oxo-cis-vacc-11-enoyl-[acyl-carrier protein] + H+ + NADPH → (R)-3-hydroxy-cis-vacc-11-enoyl-[acyl-carrier protein] + NADP+ in the cytosol. 3-oxoacyl-[acyl-carrier-protein] reductase (n-C18:1) (EC 1.1.1.100), encoded by WP_010530145.1 or WP_010530148.1 or WP_010531425.1 or WP_010531972.1.
- (R)-3-hydroxy-cis-vacc-11-enoyl-[acyl-carrier protein] → H2O + Trans-3-cis-11-vacceoyl-[acyl-carrier protein] in the cytosol. 3-hydroxyacyl-[acyl-carrier-protein] dehydratase (n-C18:1) (EC 4.2.1.61), no gene assigned.
- H+ + NADH + Trans-3-cis-11-vacceoyl-[acyl-carrier protein] → NAD+ + Cis-octadec-11-enoyl-[acyl-carrier protein] (n-C18:1) in the cytosol. Enoyl-[acyl-carrier-protein] reductase (NADH) (n-C18:1) (EC 1.3.1.9), encoded by WP_010530402.1.
- Acyl carrier protein + ATP + Dodecanoate (n-C12:0) → AMP + Dodecanoyl-ACP (n-C12:0ACP) + Diphosphate in the cytosol. Acyl-[acyl-carrier-protein] synthetase  (n-C12:0) (EC 6.2.1.), no gene assigned.
- Acyl carrier protein + ATP + Decanoate (n-C10:0) → AMP + Decanoyl-ACP (n-C10:0ACP) + Diphosphate in the cytosol. Acyl-[acyl-carrier-protein] synthetase  (n-C10:0) (EC 6.2.1.20), no gene assigned.
- Trans-Dec-2-enoyl-[acyl-carrier protein] ⇌ Cis-dec-3-enoyl-[acyl-carrier protein] (n-C10:1) in the cytosol. Trans-2-decenoyl-ACP isomerase, no gene assigned.
- Cis-dec-3-enoyl-[acyl-carrier protein] (n-C10:1) + H+ + Malonyl-[acyl-carrier protein] → 3-oxo-cis-dodec-5-enoyl-[acyl-carrier protein] + Acyl carrier protein + CO2 in the cytosol. 3-oxoacyl-[acyl-carrier-protein] synthase (n-C12:1) (EC 2.3.1.41), encoded by WP_010529702.1.
- 3-oxo-cis-dodec-5-enoyl-[acyl-carrier protein] + H+ + NADPH → (R)-3-hydroxy-cis-dodec-5-enoyl-[acyl-carrier protein] + NADP+ in the cytosol. 3-oxoacyl-[acyl-carrier-protein] reductase (n-C12:1) (EC 1.1.1.100), encoded by WP_010530145.1 or WP_010530148.1 or WP_010531425.1 or WP_010531972.1.
- (R)-3-hydroxy-cis-dodec-5-enoyl-[acyl-carrier protein] → H2O + Trans-3-cis-5-dodecenoyl-[acyl-carrier protein] in the cytosol. 3-hydroxyacyl-[acyl-carrier-protein] dehydratase (n-C12:1) (EC 4.2.1.61), no gene assigned.
- H+ + NADH + Trans-3-cis-5-dodecenoyl-[acyl-carrier protein] → Cis-dodec-5-enoyl-[acyl-carrier protein] (n-C12:1) + NAD+ in the cytosol. Enoyl-[acyl-carrier-protein] reductase (NADH) (n-C12:1) (EC 1.3.1.9), encoded by WP_010530402.1.
- Cis-dodec-5-enoyl-[acyl-carrier protein] (n-C12:1) + H+ + Malonyl-[acyl-carrier protein] → 3-oxo-cis-myristol-7-eoyl-[acyl-carrier protein] + Acyl carrier protein + CO2 in the cytosol. 3-oxoacyl-[acyl-carrier-protein] synthase (n-C14:1) (EC 2.3.1.41), encoded by WP_010529702.1.
- 3-oxo-cis-myristol-7-eoyl-[acyl-carrier protein] + H+ + NADPH → (R)-3-hydroxy-cis-myristol-7-eoyl-[acyl-carrier protein] + NADP+ in the cytosol. 3-oxoacyl-[acyl-carrier-protein] reductase (n-C14:1) (EC 1.1.1.100), encoded by WP_010530145.1 or WP_010530148.1 or WP_010531425.1 or WP_010531972.1.
- (R)-3-hydroxy-cis-myristol-7-eoyl-[acyl-carrier protein] → H2O + Trans-3-cis-7-myristoleoyl-[acyl-carrier protein] in the cytosol. 3-hydroxyacyl-[acyl-carrier-protein] dehydratase (n-C14:1) (EC 4.2.1.61), no gene assigned.
- H+ + NADH + Trans-3-cis-7-myristoleoyl-[acyl-carrier protein] → NAD+ + Cis-tetradec-7-enoyl-[acyl-carrier protein] (n-C14:1) in the cytosol. Enoyl-[acyl-carrier-protein] reductase (NADH) (n-C14:1) (EC 1.3.1.9), encoded by WP_010530402.1.
- H+ + Malonyl-[acyl-carrier protein] + Cis-tetradec-7-enoyl-[acyl-carrier protein] (n-C14:1) → 3-oxo-cis-palm-9-eoyl-[acyl-carrier protein] + Acyl carrier protein + CO2 in the cytosol. 3-oxoacyl-[acyl-carrier-protein] synthase (n-C16:1) (EC 2.3.1.41), encoded by WP_010529702.1.
- 3-oxo-cis-palm-9-eoyl-[acyl-carrier protein] + H+ + NADPH → (R)-3-hydroxy-cis-palm-9-eoyl-[acyl-carrier protein] + NADP+ in the cytosol. 3-oxoacyl-[acyl-carrier-protein] reductase (n-C16:1) (EC 1.1.1.100), encoded by WP_010530145.1 or WP_010530148.1 or WP_010531425.1 or WP_010531972.1.
- (R)-3-hydroxy-cis-palm-9-eoyl-[acyl-carrier protein] → H2O + Trans-3-cis-9-palmitoleoyl-[acyl-carrier protein] in the cytosol. 3-hydroxyacyl-[acyl-carrier-protein] dehydratase (n-C16:1) (EC 4.2.1.61), no gene assigned.
- H+ + NADH + Trans-3-cis-9-palmitoleoyl-[acyl-carrier protein] → Cis-hexadec-9-enoyl-[acyl-carrier protein] (n-C16:1) + NAD+ in the cytosol. Enoyl-[acyl-carrier-protein] reductase (NADH) (n-C16:1) (EC 1.3.1.9), encoded by WP_010530402.1.
- 2 D-Alanine + ATP ⇌ ADP + D-Alanyl-D-alanine + H+ + Phosphate in the cytosol. D-alanine-D-alanine ligase (reversible) (EC 6.3.2.4), encoded by WP_010529288.1.
- D-Alanyl-D-alanine + ATP + UDP-N-acetylmuramoyl-L-alanyl-D-gamma-glutamyl-meso-2,6-diaminopimelate → ADP + H+ + Phosphate + UDP-N-acetylmuramoyl-L-alanyl-D-glutamyl-meso-2,6-diaminopimeloyl-D-alanyl-D-alanine in the cytosol. UDP-N-acetylmuramoyl-L-alanyl-D-glutamyl-meso-2,6-diaminopimeloyl-D-alanyl-D-alanine synthetase (EC 6.3.2.10), encoded by WP_010530449.1.
- Undecaprenyl phosphate + UDP-N-acetylmuramoyl-L-alanyl-D-glutamyl-meso-2,6-diaminopimeloyl-D-alanyl-D-alanine → Undecaprenyl-diphospho-N-acetylmuramoyl-L-alanyl-D-glutamyl-meso-2,6-diaminopimeloyl-D-alanyl-D-alanine + UMP in the cytosol. Phospho-N-acetylmuramoyl-pentapeptide-transferase (meso-2,6-diaminopimelate) (EC 2.7.8.13), encoded by WP_040912374.1.
- UDP-N-acetyl-D-glucosamine + Undecaprenyl-diphospho-N-acetylmuramoyl-L-alanyl-D-glutamyl-meso-2,6-diaminopimeloyl-D-alanyl-D-alanine → H+ + Undecaprenyl-diphospho-N-acetylmuramoyl-(N-acetylglucosamine)-L-ala-D-glu-meso-2,6-diaminopimeloyl-D-ala-D-ala + UDP in the cytosol. UDP-N-acetylglucosamine-N-acetylmuramyl-(pentapeptide)pyrophosphoryl-undecaprenol N-acetylglucosamine transferase (EC 2.4.1.227), encoded by WP_010529824.1 or WP_010532127.1.
- ATP [cytosol] + CoA [cytosol] + Decanoate (n-C10:0) [periplasm] + H+ [periplasm] → AMP [cytosol] + Decanoyl-CoA (n-C10:0CoA) [cytosol] + H+ [cytosol] + Diphosphate [cytosol]. Fatty-acid-CoA ligase (decanoate transport via vectoral Co-A coupling), encoded by WP_010530740.1 or WP_010531481.1 or WP_010531788.1.
- Decanoyl-CoA (n-C10:0CoA) + H2O → CoA + Decanoate (n-C10:0) + H+ in the cytosol. Fatty-acid-CoA thioesterase (decanoate) (EC 3.1.2.2), no gene assigned.
- ATP [cytosol] + CoA [cytosol] + Dodecanoate (n-C12:0) [periplasm] + H+ [periplasm] → AMP [cytosol] + Dodecanoyl-CoA (n-C12:0CoA) [cytosol] + H+ [cytosol] + Diphosphate [cytosol]. Fatty-acid-CoA ligase (dodecanoate transport via vectoral Co-A coupling), encoded by WP_010530740.1 or WP_010531481.1 or WP_010531788.1.
- Dodecanoyl-CoA (n-C12:0CoA) + H2O → CoA + Dodecanoate (n-C12:0) + H+ in the cytosol. Fatty-acid-CoA thioesterase (dodecanoate) (EC 3.1.2.2), no gene assigned.
- ATP [cytosol] + CoA [cytosol] + H+ [periplasm] + Tetradecanoate (n-C14:0) [periplasm] → AMP [cytosol] + H+ [cytosol] + Diphosphate [cytosol] + Tetradecanoyl-CoA (n-C14:0CoA) [cytosol]. Fatty-acid-CoA ligase (tetradecanoate transport via vectoral Co-A coupling), encoded by WP_010530740.1 or WP_010531481.1 or WP_010531788.1.
- H2O + Tetradecanoyl-CoA (n-C14:0CoA) → CoA + H+ + Tetradecanoate (n-C14:0) in the cytosol. Fatty-acid-CoA thioesterase (tetradecanoate) (EC 3.1.2.2), encoded by WP_010531514.1.
- ATP [cytosol] + CoA [cytosol] + H+ [periplasm] + Tetradecenoate (n-C14:1) [periplasm] → AMP [cytosol] + H+ [cytosol] + Diphosphate [cytosol] + Tetradecenoyl-CoA (n-C14:1CoA) [cytosol]. Fatty-acid-CoA ligase (tetradecenoate transport via vectoral Co-A coupling), encoded by WP_010530740.1 or WP_010531481.1 or WP_010531788.1.
- H2O + Tetradecenoyl-CoA (n-C14:1CoA) → CoA + H+ + Tetradecenoate (n-C14:1) in the cytosol. Fatty-acid-CoA thioesterase (tetradecenoate), no gene assigned.
- ATP [cytosol] + CoA [cytosol] + H+ [periplasm] + Hexadecanoate (n-C16:0) [periplasm] → AMP [cytosol] + H+ [cytosol] + Palmitoyl-CoA (n-C16:0CoA) [cytosol] + Diphosphate [cytosol]. Fatty-acid-CoA ligase (hexadecanoate transport via vectoral Co-A coupling), encoded by WP_010530740.1 or WP_010531481.1 or WP_010531788.1.
- H2O + Palmitoyl-CoA (n-C16:0CoA) → CoA + H+ + Hexadecanoate (n-C16:0) in the cytosol. Fatty-acid-CoA thioesterase (hexadecanoate) (EC 3.1.2.22), encoded by WP_010531514.1.
- ATP [cytosol] + CoA [cytosol] + H+ [periplasm] + Hexadecenoate (n-C16:1) [periplasm] → AMP [cytosol] + H+ [cytosol] + Hexadecenoyl-CoA (n-C16:1CoA) [cytosol] + Diphosphate [cytosol]. Fatty-acid-CoA ligase (hexadecenoate transport via vectoral Co-A coupling), encoded by WP_010530740.1 or WP_010531481.1 or WP_010531788.1.
- H2O + Hexadecenoyl-CoA (n-C16:1CoA) → CoA + H+ + Hexadecenoate (n-C16:1) in the cytosol. Fatty-acid-CoA thioesterase (hexadecenoate), encoded by WP_010531514.1.
- ATP [cytosol] + CoA [cytosol] + H+ [periplasm] + Octadecanoate (n-C18:0) [periplasm] → AMP [cytosol] + H+ [cytosol] + Diphosphate [cytosol] + Stearoyl-CoA (n-C18:0CoA) [cytosol]. Fatty-acid-CoA ligase (octadecanoate transport via vectoral Co-A coupling), encoded by WP_010530740.1 or WP_010531481.1 or WP_010531788.1.
- ATP [cytosol] + CoA [cytosol] + H+ [periplasm] + Octadecenoate (n-C18:1) [periplasm] → AMP [cytosol] + H+ [cytosol] + Octadecenoyl-CoA (n-C18:1CoA) [cytosol] + Diphosphate [cytosol]. Fatty-acid-CoA ligase (octadecenoate transport via vectoral Co-A coupling), encoded by WP_010530740.1 or WP_010531481.1 or WP_010531788.1.
- ATP [cytosol] + CoA [cytosol] + H+ [periplasm] + Hexanoate (n-C6:0) [periplasm] → AMP [cytosol] + H+ [cytosol] + Hexanoyl-CoA (n-C6:0CoA) [cytosol] + Diphosphate [cytosol]. Fatty-acid-CoA ligase (hexanoate transport via vectoral Co-A coupling), encoded by WP_010530740.1 or WP_010531481.1 or WP_010531788.1.
- ATP [cytosol] + CoA [cytosol] + H+ [periplasm] + Octanoate (n-C8:0) [periplasm] → AMP [cytosol] + H+ [cytosol] + Octanoyl-CoA (n-C8:0CoA) [cytosol] + Diphosphate [cytosol]. Fatty-acid-CoA ligase (octanoate transport via vectoral Co-A coupling), encoded by WP_010530740.1 or WP_010531481.1 or WP_010531788.1.
- Acetyl-CoA + D-Glucosamine 1-phosphate → N-Acetyl-D-glucosamine 1-phosphate + CoA + H+ in the cytosol. Glucosamine-1-phosphate N-acetyltransferase (EC 2.3.1.157), encoded by WP_010531219.1.
- N-Acetyl-D-glucosamine 1-phosphate + H+ + UTP → Diphosphate + UDP-N-acetyl-D-glucosamine in the cytosol. UDP-N-acetylglucosamine diphosphorylase (EC 2.7.7.23), encoded by WP_010531219.1.
- Phosphoenolpyruvate + UDP-N-acetyl-D-glucosamine → Phosphate + UDP-N-acetyl-3-O-(1-carboxyvinyl)-D-glucosamine in the cytosol. UDP-N-acetylglucosamine 1-carboxyvinyltransferase (EC 2.5.1.7), encoded by WP_010531562.1 or WP_010531592.1.
- H+ + NADPH + UDP-N-acetyl-3-O-(1-carboxyvinyl)-D-glucosamine → NADP+ + UDP-N-acetylmuramate in the cytosol. UDP-N-acetylenolpyruvoylglucosamine reductase (EC 1.3.1.98), encoded by WP_040912175.1.
- L-Alanine + ATP + UDP-N-acetylmuramate → ADP + H+ + Phosphate + UDP-N-acetylmuramoyl-L-alanine in the cytosol. UDP-N-acetylmuramoyl-L-alanine synthetase (EC 6.3.2.8), encoded by WP_010532351.1.
- ATP + D-Glutamate + UDP-N-acetylmuramoyl-L-alanine → ADP + H+ + Phosphate + UDP-N-acetylmuramoyl-L-alanyl-D-glutamate in the cytosol. UDP-N-acetylmuramoyl-L-alanyl-D-glutamate synthetase (EC 6.3.2.9), encoded by WP_083838370.1.
- Meso-2,6-Diaminoheptanedioate + ATP + UDP-N-acetylmuramoyl-L-alanyl-D-glutamate → ADP + H+ + Phosphate + UDP-N-acetylmuramoyl-L-alanyl-D-gamma-glutamyl-meso-2,6-diaminopimelate in the cytosol. UDP-N-acetylmuramoyl-L-alanyl-D-glutamyl-meso-2,6-diaminopimelate synthetase (EC 6.3.2.13), encoded by WP_010530448.1.
- CTP + D-Glucose 1-phosphate + H+ ⇌ Diphosphate + CDP-glucose in the cytosol. Alpha-D-glucose cytidylyltransferase (EC 2.7.7.33), no gene assigned.
- CDP-glucose → H2O + CDP-4-dehydro-6-deoxy-D-glucose in the cytosol. CDP glucose 4 6 dehydratase (EC 4.2.1.45), no gene assigned.
- H+ + NADH + CDP-4-dehydro-6-deoxy-D-glucose → H2O + NAD+ + CDP-4-dehydro-3-6-dideoxy-D-glucose in the cytosol. CDP 4 dehydro 6 deoxyglucose reductase, no gene assigned.
- H+ + NADH + CDP-4-dehydro-3-6-dideoxy-D-glucose → NAD+ + CDP-abequose in the cytosol. CDP abequose synthase, no gene assigned.
- CDP-abequose + Undecaprenyl diphosphate galactose-rhamnose-mannose → CDP + H+ + Undecaprenyl diphosphate galactose-rhamnose-mannose-abequose in the cytosol. Abequosyl transferase, no gene assigned.
- Acetyl-CoA + Undecaprenyl diphosphate galactose-rhamnose-mannose-abequose → CoA + Undecaprenyl diphosphate galactose-rhamnose-mannose-abequose-acetyl in the cytosol. O-antigen Acetyl-Transferase, no gene assigned.
- DTTP + D-Glucose 1-phosphate + H+ → DTDPglucose + Diphosphate in the cytosol. Glucose-1-phosphate thymidylyltransferase (EC 2.7.7.24), encoded by WP_010531628.1 or WP_010532062.1.
- DTDPglucose → DTDP-4-dehydro-6-deoxy-D-glucose + H2O in the cytosol. DTDPglucose 4,6-dehydratase (EC 4.2.1.46), encoded by WP_010532061.1.
- DTDP-4-dehydro-6-deoxy-D-glucose → DTDP-4-dehydro-6-deoxy-L-mannose in the cytosol. DTDP-4-dehydrorhamnose 3,5-epimerase (EC 5.1.3.13), no gene assigned.
- DTDP-4-dehydro-6-deoxy-L-mannose + H+ + NADPH → DTDP-L-rhamnose + NADP+ in the cytosol. DTDP-4-dehydrorhamnose reductase (EC 1.1.1.133), encoded by WP_010531531.1.
- DTDP-L-rhamnose + Undecaprenyl diphosphate galactose → DTDP + H+ + Undecaprenyl diphosphate galactose-rhamnose in the cytosol. Rhamnosyl transferase, no gene assigned.
- GDP-D-mannose + Undecaprenyl diphosphate galactose-rhamnose → GDP + H+ + Undecaprenyl diphosphate galactose-rhamnose-mannose in the cytosol. Mannosyl transferase, no gene assigned.
- D-Glucose 1-phosphate + H+ + UTP → Diphosphate + UDPglucose in the cytosol. UTP-glucose-1-phosphate uridylyltransferase (irreversible) (EC 2.7.7.9), encoded by WP_010531618.1 or WP_010531623.1.
- H2O + 2 NAD+ + UDPglucose → 3 H+ + 2 NADH + UDP-D-glucuronate in the cytosol. UDPglucose 6-dehydrogenase (EC 1.1.1.22), encoded by WP_010531624.1.
- D-Fructose 6-phosphate + L-Glutamine → D-Glucosamine 6-phosphate + L-Glutamate in the cytosol. Glutamine-fructose-6-phosphate transaminase (EC 2.6.1.16), encoded by WP_010529112.1.
- D-Glucosamine 1-phosphate ⇌ D-Glucosamine 6-phosphate in the cytosol. Phosphoglucosamine mutase (EC 5.4.2.10), encoded by WP_010529108.1.
- D-Glutamate ⇌ L-Glutamate in the cytosol. Glutamate racemase (EC 5.1.1.3), encoded by WP_010532466.1.
- GDP + H+ + D-Mannose 1-phosphate → GDP-D-mannose + Phosphate in the cytosol. Mannose-1-phosphate guanylyltransferase (GDP) (EC 2.7.7.22), no gene assigned.
- H2O + Two linked disacharide pentapeptide and tripeptide murein units (uncrosslinked, middle of chain) → D-Alanine + Two linked disacharide tetrapeptide and tripeptide murein units (uncrosslinked, middle of chain) in the extracellular space. Murein D,D-carboxypeptidase (murein5p3p) (periplasm) (EC 3.4.16.4), encoded by WP_010530871.1.
- H2O + 1D-myo-Inositol 1-phosphate → Myo-Inositol + Phosphate in the cytosol. Myo-inositol 1-phosphatase (EC 3.1.3.25), encoded by WP_010530406.1.
- 2 Undecaprenyl-diphospho-N-acetylmuramoyl-(N-acetylglucosamine)-L-ala-D-glu-meso-2,6-diaminopimeloyl-D-ala-D-ala → 2 H+ + Two linked disacharide pentapeptide murein units (uncrosslinked, middle of chain) + 2 Undecaprenyl diphosphate in the extracellular space. Murein polymerizing transglycosylase, encoded by WP_010530791.1.
- Two linked disacharide pentapeptide murein units (uncrosslinked, middle of chain) → D-Alanine + Two disacharide linked murein units, pentapeptide crosslinked tetrapeptide (A2pm->D-ala) (middle of chain) in the extracellular space. Murein crosslinking transpeptidase 1A:(A2pm->D-ala) (periplasm), encoded by WP_010530791.1.
- H2O + Two disacharide linked murein units, pentapeptide crosslinked tetrapeptide (A2pm->D-ala) (middle of chain) → D-Alanine + Two disacharide linked murein units, tetrapeptide corsslinked tetrapeptide (A2pm->D-ala) (middle of chain) in the extracellular space. Murein D,D-carboxypeptidase (murein5px4p) (periplasm) (EC 3.4.16.4), encoded by WP_010530871.1.
- Two linked disacharide pentapeptide murein units (uncrosslinked, middle of chain) → D-Alanyl-D-alanine + Two disacharide linked murein units, pentapeptide corsslinked tripeptide (A2pm->A2pm) (middle of chain) in the extracellular space. Murein crosslinking transpeptidase 1B:(A2pm->A2pm) (periplasm), encoded by WP_010530791.1.
- H2O + Two linked disacharide pentapeptide murein units (uncrosslinked, middle of chain) → D-Alanine + Two linked disacharide pentapeptide and tetrapeptide murein units (uncrosslinked, middle of chain) in the extracellular space. Murein D,D-carboxypeptidase (murein5p5p) (periplasm) (EC 3.4.16.4), encoded by WP_010530871.1.
- H2O + Two linked disacharide pentapeptide and tetrapeptide murein units (uncrosslinked, middle of chain) → D-Alanine + Two linked disacharide tetrapeptide murein units (uncrosslinked, middle of chain) in the extracellular space. Murein D,D-carboxypeptidase (murein5p4p) (periplasm) (EC 3.4.16.4), encoded by WP_010530871.1.
- Two linked disacharide pentapeptide murein units (uncrosslinked, middle of chain) + Undecaprenyl-diphospho-N-acetylmuramoyl-(N-acetylglucosamine)-L-ala-D-glu-meso-2,6-diaminopimeloyl-D-ala-D-ala → H+ + Three linked disacharide pentapeptide murein units (uncrosslinked, middle of chain) + Undecaprenyl diphosphate in the extracellular space. Murein polymerizing transglycosylase 2 (three linked units), encoded by WP_010530791.1.
- Three linked disacharide pentapeptide murein units (uncrosslinked, middle of chain) → 2 D-Alanine + Three disacharide linked murein units (pentapeptide crosslinked tetrapeptide (A2pm->D-ala) tetrapeptide corsslinked tetrapeptide (A2pm->D-ala)) (middle of chain) in the extracellular space. Murein crosslinking transpeptidase 1A:(A2pm->D-ala) (periplasm), encoded by WP_010530791.1.
- H2O + Three disacharide linked murein units (pentapeptide crosslinked tetrapeptide (A2pm->D-ala) tetrapeptide corsslinked tetrapeptide (A2pm->D-ala)) (middle of chain) → D-Alanine + Three disacharide linked murein units (tetrapeptide crosslinked tetrapeptide (A2pm->D-ala) & tetrapeptide corsslinked tetrapeptide (A2pm->D-ala)) (middle of chain) in the extracellular space. Murein D,D-carboxypeptidase (murein5px4px4p) (periplasm) (EC 3.4.16.4), encoded by WP_010530871.1.
- H2O + Undecaprenyl diphosphate → H+ + Phosphate + Undecaprenyl phosphate in the cytosol. Undecaprenyl-diphosphatase, encoded by WP_029328990.1.
- 2 H+ + Undecaprenyl phosphate + UDPgalactose → UMP + Undecaprenyl diphosphate galactose in the cytosol. Undecaprenol-phosphate galactosephosphotransferase, no gene assigned.
- Undecaprenyl phosphate [extracellular space] → Undecaprenyl phosphate [cytosol]. Undecaprenyl phosphate transport (external to cytoplasm), no gene assigned.